# OGLUM04G10880 targets (part 1 of 8)

Organism: Oryza glumaepatula
Source: PlantRegMap
Method: promoter scan with the factor's binding motif, no further support

Genes with the motif in their promoter (15005):
EPlOGLuG00000000005, EPlOGLuG00000000011, EPlOGLuG00000000035, EPlOGLuG00000000038, EPlOGLuG00000000041, EPlOGLuG00000000054, EPlOGLuG00000000056, EPlOGLuG00000000060, EPlOGLuG00000000066, EPlOGLuG00000000085, EPlOGLuG00000000088, EPlOGLuG00000000089, EPlOGLuG00000000090, EPlOGLuG00000000098, EPlOGLuG00000000107, EPlOGLuG00000000110, EPlOGLuG00000000112, EPlOGLuG00000000127, EPlOGLuG00000000130, EPlOGLuG00000000132, EPlOGLuG00000000141, EPlOGLuG00000000142, EPlOGLuG00000000153, EPlOGLuG00000000162, EPlOGLuG00000000174,
EPlOGLuG00000000235, EPlOGLuG00000000236, EPlOGLuG00000000237, EPlOGLuG00000000239, EPlOGLuG00000000240, EPlOGLuG00000000241, EPlOGLuG00000000242, EPlOGLuG00000000244, EPlOGLuG00000000245, EPlOGLuG00000000246, EPlOGLuG00000000247, EPlOGLuG00000000248, EPlOGLuG00000000250, EPlOGLuG00000000251, EPlOGLuG00000000252, EPlOGLuG00000000253, EPlOGLuG00000000254, EPlOGLuG00000000255, EPlOGLuG00000000256, EPlOGLuG00000000257, EPlOGLuG00000000258, EPlOGLuG00000000259, EPlOGLuG00000000261, EPlOGLuG00000000262, EPlOGLuG00000000263,
EPlOGLuG00000000264, EPlOGLuG00000000265, EPlOGLuG00000000266, EPlOGLuG00000000267, EPlOGLuG00000000268, EPlOGLuG00000000270, EPlOGLuG00000000272, EPlOGLuG00000000273, EPlOGLuG00000000274, EPlOGLuG00000000275, EPlOGLuG00000000276, EPlOGLuG00000000278, EPlOGLuG00000000279, EPlOGLuG00000000280, EPlOGLuG00000000283, EPlOGLuG00000000284, EPlOGLuG00000000285, EPlOGLuG00000000286, EPlOGLuG00000000288, EPlOGLuG00000000289, EPlOGLuG00000000290, EPlOGLuG00000000291, EPlOGLuG00000000292, EPlOGLuG00000000294, EPlOGLuG00000000312,
EPlOGLuG00000000324, EPlOGLuG00000000327, EPlOGLuG00000000344, EPlOGLuG00000000345, EPlOGLuG00000000369, EPlOGLuG00000000377, EPlOGLuG00000000402, EPlOGLuG00000000403, EPlOGLuG00000000415, EPlOGLuG00000000422, EPlOGLuG00000000423, EPlOGLuG00000000426, EPlOGLuG00000000439, EPlOGLuG00000000448, EPlOGLuG00000000450, EPlOGLuG00000000452, EPlOGLuG00000000464, EPlOGLuG00000000474, EPlOGLuG00000000481, EPlOGLuG00000000486, EPlOGLuG00000000492, EPlOGLuG00000000497, EPlOGLuG00000000503, EPlOGLuG00000000507, EPlOGLuG00000000515,
EPlOGLuG00000000521, EPlOGLuG00000000531, EPlOGLuG00000000538, EPlOGLuG00000000539, EPlOGLuG00000000546, EPlOGLuG00000000549, EPlOGLuG00000000553, EPlOGLuG00000000554, EPlOGLuG00000000562, EPlOGLuG00000000566, EPlOGLuG00000000568, EPlOGLuG00000000576, EPlOGLuG00000000577, EPlOGLuG00000000583, EPlOGLuG00000000588, EPlOGLuG00000000597, EPlOGLuG00000000601, EPlOGLuG00000000605, EPlOGLuG00000000609, EPlOGLuG00000000613, EPlOGLuG00000000615, EPlOGLuG00000000621, EPlOGLuG00000000622, EPlOGLuG00000000625, EPlOGLuG00000000632,
EPlOGLuG00000000640, EPlOGLuG00000000642, EPlOGLuG00000000646, EPlOGLuG00000000651, EPlOGLuG00000000659, EPlOGLuG00000000704, EPlOGLuG00000000712, EPlOGLuG00000000718, EPlOGLuG00000000725, EPlOGLuG00000000728, EPlOGLuG00000000739, EPlOGLuG00000000747, EPlOGLuG00000000761, EPlOGLuG00000000767, EPlOGLuG00000000771, EPlOGLuG00000000772, EPlOGLuG00000000775, EPlOGLuG00000000782, EPlOGLuG00000000783, EPlOGLuG00000000786, EPlOGLuG00000000840, EPlOGLuG00000000842, EPlOGLuG00000000851, EPlOGLuG00000000894, EPlOGLuG00000000900,
EPlOGLuG00000000902, EPlOGLuG00000000904, EPlOGLuG00000000994, EPlOGLuG00000000998, EPlOGLuG00000001000, EPlOGLuG00000001009, EPlOGLuG00000001012, EPlOGLuG00000001022, EPlOGLuG00000001038, EPlOGLuG00000001067, EPlOGLuG00000001072, EPlOGLuG00000001074, EPlOGLuG00000001076, EPlOGLuG00000001084, EPlOGLuG00000001095, EPlOGLuG00000001103, EPlOGLuG00000001127, EPlOGLuG00000001142, EPlOGLuG00000001147, EPlOGLuG00000001181, EPlOGLuG00000001193, EPlOGLuG00000001207, EPlOGLuG00000001209, EPlOGLuG00000001221, EPlOGLuG00000001236,
EPlOGLuG00000001258, EPlOGLuG00000001270, EPlOGLuG00000001271, EPlOGLuG00000001283, EPlOGLuG00000001306, EPlOGLuG00000001342, EPlOGLuG00000001347, EPlOGLuG00000001356, EPlOGLuG00000001463, EPlOGLuG00000001469, EPlOGLuG00000001471, EPlOGLuG00000001492, EPlOGLuG00000001554, EPlOGLuG00000001572, EPlOGLuG00000001671, EPlOGLuG00000001705, EPlOGLuG00000001725, EPlOGLuG00000001733, EPlOGLuG00000001763, EPlOGLuG00000001782, EPlOGLuG00000001794, EPlOGLuG00000001814, EPlOGLuG00000001826, EPlOGLuG00000001874, EPlOGLuG00000001890,
EPlOGLuG00000001911, EPlOGLuG00000001924, EPlOGLuG00000001942, EPlOGLuG00000001974, EPlOGLuG00000001979, EPlOGLuG00000002015, EPlOGLuG00000002033, EPlOGLuG00000002085, EPlOGLuG00000002132, EPlOGLuG00000002156, EPlOGLuG00000002210, EPlOGLuG00000002212, EPlOGLuG00000002241, EPlOGLuG00000002245, EPlOGLuG00000002246, EPlOGLuG00000002258, EPlOGLuG00000002261, EPlOGLuG00000002262, EPlOGLuG00000002272, EPlOGLuG00000002284, EPlOGLuG00000002287, EPlOGLuG00000002297, EPlOGLuG00000002301, EPlOGLuG00000002305, EPlOGLuG00000002313,
EPlOGLuG00000002326, EPlOGLuG00000002331, EPlOGLuG00000002336, EPlOGLuG00000002345, EPlOGLuG00000002350, EPlOGLuG00000002369, EPlOGLuG00000002370, EPlOGLuG00000002374, EPlOGLuG00000002377, EPlOGLuG00000002409, EPlOGLuG00000002422, EPlOGLuG00000002439, EPlOGLuG00000002443, EPlOGLuG00000002453, EPlOGLuG00000002468, EPlOGLuG00000002480, EPlOGLuG00000002494, EPlOGLuG00000002511, EPlOGLuG00000002535, EPlOGLuG00000002545, EPlOGLuG00000002570, EPlOGLuG00000002619, EPlOGLuG00000002626, EPlOGLuG00000002636, EPlOGLuG00000002648,
EPlOGLuG00000002652, EPlOGLuG00000002677, EPlOGLuG00000002679, EPlOGLuG00000002681, EPlOGLuG00000002689, EPlOGLuG00000002692, EPlOGLuG00000002693, EPlOGLuG00000002707, EPlOGLuG00000002714, EPlOGLuG00000002745, EPlOGLuG00000002746, EPlOGLuG00000002755, EPlOGLuG00000002770, EPlOGLuG00000002781, EPlOGLuG00000002782, EPlOGLuG00000002789, EPlOGLuG00000002805, EPlOGLuG00000002833, EPlOGLuG00000002871, EPlOGLuG00000002873, EPlOGLuG00000002875, EPlOGLuG00000002878, EPlOGLuG00000002909, EPlOGLuG00000002914, EPlOGLuG00000002930,
EPlOGLuG00000002931, EPlOGLuG00000002957, EPlOGLuG00000002960, EPlOGLuG00000002961, EPlOGLuG00000002963, EPlOGLuG00000002970, EPlOGLuG00000002971, EPlOGLuG00000002972, EPlOGLuG00000002990, EPlOGLuG00000002991, EPlOGLuG00000003004, EPlOGLuG00000003044, EPlOGLuG00000003103, EPlOGLuG00000003106, EPlOGLuG00000003108, EPlOGLuG00000003117, EPlOGLuG00000003121, EPlOGLuG00000003131, EPlOGLuG00000003133, EPlOGLuG00000003134, EPlOGLuG00000003163, EPlOGLuG00000003169, EPlOGLuG00000003187, EPlOGLuG00000003205, EPlOGLuG00000003210,
EPlOGLuG00000003212, EPlOGLuG00000003217, EPlOGLuG00000003218, EPlOGLuG00000003229, EPlOGLuG00000003230, EPlOGLuG00000003257, EPlOGLuG00000003278, EPlOGLuG00000003287, EPlOGLuG00000003291, EPlOGLuG00000003298, EPlOGLuG00000003306, EPlOGLuG00000003317, EPlOGLuG00000003320, EPlOGLuG00000003323, EPlOGLuG00000003341, EPlOGLuG00000003355, EPlOGLuG00000003356, EPlOGLuG00000003357, EPlOGLuG00000003368, EPlOGLuG00000003369, EPlOGLuG00000003386, EPlOGLuG00000003395, EPlOGLuG00000003405, EPlOGLuG00000003408, EPlOGLuG00000003415,
EPlOGLuG00000003424, EPlOGLuG00000003427, EPlOGLuG00000003428, EPlOGLuG00000003443, EPlOGLuG00000003448, EPlOGLuG00000003468, EPlOGLuG00000003469, EPlOGLuG00000003522, EPlOGLuG00000003548, EPlOGLuG00000003558, EPlOGLuG00000003561, EPlOGLuG00000003563, EPlOGLuG00000003565, EPlOGLuG00000003570, OGLUM01G00030, OGLUM01G00040, OGLUM01G00100, OGLUM01G00110, OGLUM01G00120, OGLUM01G00150, OGLUM01G00200, OGLUM01G00220, OGLUM01G00290, OGLUM01G00300, OGLUM01G00330,
OGLUM01G00360, OGLUM01G00370, OGLUM01G00390, OGLUM01G00430, OGLUM01G00440, OGLUM01G00480, OGLUM01G00490, OGLUM01G00530, OGLUM01G00540, OGLUM01G00550, OGLUM01G00590, OGLUM01G00620, OGLUM01G00650, OGLUM01G00710, OGLUM01G00730, OGLUM01G00740, OGLUM01G00760, OGLUM01G00850, OGLUM01G00860, OGLUM01G00870, OGLUM01G00880, OGLUM01G00900, OGLUM01G00910, OGLUM01G00930, OGLUM01G00940,
OGLUM01G00960, OGLUM01G00970, OGLUM01G01000, OGLUM01G01020, OGLUM01G01250, OGLUM01G01270, OGLUM01G01300, OGLUM01G01310, OGLUM01G01320, OGLUM01G01350, OGLUM01G01370, OGLUM01G01390, OGLUM01G01420, OGLUM01G01440, OGLUM01G01450, OGLUM01G01480, OGLUM01G01530, OGLUM01G01540, OGLUM01G01570, OGLUM01G01600, OGLUM01G01610, OGLUM01G01690, OGLUM01G01700, OGLUM01G01710, OGLUM01G01720,
OGLUM01G01730, OGLUM01G01750, OGLUM01G01760, OGLUM01G01790, OGLUM01G01800, OGLUM01G01830, OGLUM01G01930, OGLUM01G01940, OGLUM01G01950, OGLUM01G01970, OGLUM01G02060, OGLUM01G02070, OGLUM01G02090, OGLUM01G02110, OGLUM01G02120, OGLUM01G02130, OGLUM01G02150, OGLUM01G02160, OGLUM01G02230, OGLUM01G02290, OGLUM01G02300, OGLUM01G02310, OGLUM01G02380, OGLUM01G02410, OGLUM01G02420,
OGLUM01G02430, OGLUM01G02460, OGLUM01G02470, OGLUM01G02490, OGLUM01G02540, OGLUM01G02570, OGLUM01G02600, OGLUM01G02650, OGLUM01G02670, OGLUM01G02710, OGLUM01G02770, OGLUM01G02790, OGLUM01G02880, OGLUM01G02890, OGLUM01G02900, OGLUM01G02910, OGLUM01G02920, OGLUM01G02930, OGLUM01G02960, OGLUM01G02970, OGLUM01G03020, OGLUM01G03030, OGLUM01G03040, OGLUM01G03050, OGLUM01G03100,
OGLUM01G03160, OGLUM01G03180, OGLUM01G03270, OGLUM01G03280, OGLUM01G03290, OGLUM01G03300, OGLUM01G03320, OGLUM01G03360, OGLUM01G03370, OGLUM01G03380, OGLUM01G03390, OGLUM01G03430, OGLUM01G03450, OGLUM01G03460, OGLUM01G03470, OGLUM01G03530, OGLUM01G03620, OGLUM01G03630, OGLUM01G03650, OGLUM01G03710, OGLUM01G03740, OGLUM01G03760, OGLUM01G03770, OGLUM01G03780, OGLUM01G03800,
OGLUM01G03810, OGLUM01G03850, OGLUM01G03870, OGLUM01G03880, OGLUM01G03910, OGLUM01G03920, OGLUM01G03940, OGLUM01G03970, OGLUM01G04000, OGLUM01G04010, OGLUM01G04020, OGLUM01G04030, OGLUM01G04040, OGLUM01G04050, OGLUM01G04070, OGLUM01G04080, OGLUM01G04100, OGLUM01G04150, OGLUM01G04170, OGLUM01G04180, OGLUM01G04190, OGLUM01G04200, OGLUM01G04220, OGLUM01G04240, OGLUM01G04260,
OGLUM01G04270, OGLUM01G04300, OGLUM01G04360, OGLUM01G04370, OGLUM01G04380, OGLUM01G04400, OGLUM01G04410, OGLUM01G04430, OGLUM01G04500, OGLUM01G04520, OGLUM01G04530, OGLUM01G04540, OGLUM01G04550, OGLUM01G04620, OGLUM01G04650, OGLUM01G04680, OGLUM01G04690, OGLUM01G04730, OGLUM01G04740, OGLUM01G04750, OGLUM01G04760, OGLUM01G04810, OGLUM01G04850, OGLUM01G04860, OGLUM01G04870,
OGLUM01G04900, OGLUM01G04910, OGLUM01G04920, OGLUM01G04930, OGLUM01G04990, OGLUM01G05020, OGLUM01G05040, OGLUM01G05060, OGLUM01G05110, OGLUM01G05120, OGLUM01G05130, OGLUM01G05160, OGLUM01G05170, OGLUM01G05180, OGLUM01G05190, OGLUM01G05220, OGLUM01G05240, OGLUM01G05280, OGLUM01G05290, OGLUM01G05300, OGLUM01G05340, OGLUM01G05350, OGLUM01G05360, OGLUM01G05400, OGLUM01G05430,
OGLUM01G05470, OGLUM01G05480, OGLUM01G05530, OGLUM01G05560, OGLUM01G05620, OGLUM01G05640, OGLUM01G05660, OGLUM01G05670, OGLUM01G05680, OGLUM01G05700, OGLUM01G05710, OGLUM01G05720, OGLUM01G05730, OGLUM01G05750, OGLUM01G05790, OGLUM01G05800, OGLUM01G05820, OGLUM01G05840, OGLUM01G05860, OGLUM01G05880, OGLUM01G05920, OGLUM01G05940, OGLUM01G05970, OGLUM01G05980, OGLUM01G05990,
OGLUM01G06000, OGLUM01G06020, OGLUM01G06030, OGLUM01G06100, OGLUM01G06110, OGLUM01G06120, OGLUM01G06140, OGLUM01G06160, OGLUM01G06180, OGLUM01G06190, OGLUM01G06200, OGLUM01G06240, OGLUM01G06250, OGLUM01G06270, OGLUM01G06280, OGLUM01G06300, OGLUM01G06330, OGLUM01G06380, OGLUM01G06400, OGLUM01G06410, OGLUM01G06420, OGLUM01G06440, OGLUM01G06470, OGLUM01G06530, OGLUM01G06540,
OGLUM01G06550, OGLUM01G06560, OGLUM01G06570, OGLUM01G06610, OGLUM01G06630, OGLUM01G06640, OGLUM01G06660, OGLUM01G06670, OGLUM01G06680, OGLUM01G06690, OGLUM01G06730, OGLUM01G06740, OGLUM01G06750, OGLUM01G06760, OGLUM01G06770, OGLUM01G06790, OGLUM01G06810, OGLUM01G06820, OGLUM01G06830, OGLUM01G06840, OGLUM01G06850, OGLUM01G06860, OGLUM01G06880, OGLUM01G06910, OGLUM01G06940,
OGLUM01G06950, OGLUM01G07070, OGLUM01G07090, OGLUM01G07110, OGLUM01G07130, OGLUM01G07140, OGLUM01G07150, OGLUM01G07160, OGLUM01G07210, OGLUM01G07220, OGLUM01G07230, OGLUM01G07260, OGLUM01G07280, OGLUM01G07300, OGLUM01G07310, OGLUM01G07320, OGLUM01G07330, OGLUM01G07340, OGLUM01G07350, OGLUM01G07360, OGLUM01G07370, OGLUM01G07380, OGLUM01G07390, OGLUM01G07400, OGLUM01G07420,
OGLUM01G07470, OGLUM01G07480, OGLUM01G07490, OGLUM01G07500, OGLUM01G07520, OGLUM01G07530, OGLUM01G07570, OGLUM01G07590, OGLUM01G07600, OGLUM01G07610, OGLUM01G07630, OGLUM01G07650, OGLUM01G07710, OGLUM01G07720, OGLUM01G07740, OGLUM01G07790, OGLUM01G07810, OGLUM01G07820, OGLUM01G07830, OGLUM01G07840, OGLUM01G07860, OGLUM01G07900, OGLUM01G07930, OGLUM01G07960, OGLUM01G07970,
OGLUM01G08000, OGLUM01G08020, OGLUM01G08060, OGLUM01G08100, OGLUM01G08140, OGLUM01G08150, OGLUM01G08210, OGLUM01G08230, OGLUM01G08310, OGLUM01G08320, OGLUM01G08330, OGLUM01G08380, OGLUM01G08460, OGLUM01G08480, OGLUM01G08490, OGLUM01G08500, OGLUM01G08510, OGLUM01G08540, OGLUM01G08560, OGLUM01G08590, OGLUM01G08610, OGLUM01G08630, OGLUM01G08640, OGLUM01G08680, OGLUM01G08690,
OGLUM01G08710, OGLUM01G08750, OGLUM01G08780, OGLUM01G08800, OGLUM01G08830, OGLUM01G08840, OGLUM01G08850, OGLUM01G08860, OGLUM01G08880, OGLUM01G08910, OGLUM01G08920, OGLUM01G08930, OGLUM01G08950, OGLUM01G08980, OGLUM01G09020, OGLUM01G09050, OGLUM01G09060, OGLUM01G09070, OGLUM01G09100, OGLUM01G09110, OGLUM01G09180, OGLUM01G09210, OGLUM01G09230, OGLUM01G09290, OGLUM01G09300,
OGLUM01G09310, OGLUM01G09330, OGLUM01G09350, OGLUM01G09360, OGLUM01G09370, OGLUM01G09400, OGLUM01G09420, OGLUM01G09450, OGLUM01G09470, OGLUM01G09480, OGLUM01G09560, OGLUM01G09590, OGLUM01G09600, OGLUM01G09620, OGLUM01G09640, OGLUM01G09700, OGLUM01G09710, OGLUM01G09730, OGLUM01G09800, OGLUM01G09810, OGLUM01G09860, OGLUM01G09920, OGLUM01G09950, OGLUM01G09980, OGLUM01G09990,
OGLUM01G10000, OGLUM01G10010, OGLUM01G10020, OGLUM01G10040, OGLUM01G10050, OGLUM01G10070, OGLUM01G10090, OGLUM01G10100, OGLUM01G10120, OGLUM01G10130, OGLUM01G10150, OGLUM01G10160, OGLUM01G10180, OGLUM01G10200, OGLUM01G10230, OGLUM01G10270, OGLUM01G10300, OGLUM01G10340, OGLUM01G10350, OGLUM01G10360, OGLUM01G10370, OGLUM01G10380, OGLUM01G10390, OGLUM01G10410, OGLUM01G10420,
OGLUM01G10440, OGLUM01G10490, OGLUM01G10500, OGLUM01G10510, OGLUM01G10520, OGLUM01G10530, OGLUM01G10540, OGLUM01G10550, OGLUM01G10590, OGLUM01G10650, OGLUM01G10660, OGLUM01G10680, OGLUM01G10760, OGLUM01G10810, OGLUM01G10820, OGLUM01G10840, OGLUM01G10860, OGLUM01G10880, OGLUM01G10890, OGLUM01G10900, OGLUM01G10910, OGLUM01G10920, OGLUM01G10960, OGLUM01G10970, OGLUM01G10990,
OGLUM01G11000, OGLUM01G11040, OGLUM01G11050, OGLUM01G11070, OGLUM01G11080, OGLUM01G11090, OGLUM01G11100, OGLUM01G11110, OGLUM01G11130, OGLUM01G11220, OGLUM01G11240, OGLUM01G11250, OGLUM01G11270, OGLUM01G11290, OGLUM01G11300, OGLUM01G11310, OGLUM01G11330, OGLUM01G11340, OGLUM01G11350, OGLUM01G11360, OGLUM01G11370, OGLUM01G11380, OGLUM01G11390, OGLUM01G11420, OGLUM01G11430,
OGLUM01G11440, OGLUM01G11450, OGLUM01G11460, OGLUM01G11500, OGLUM01G11560, OGLUM01G11590, OGLUM01G11610, OGLUM01G11620, OGLUM01G11630, OGLUM01G11650, OGLUM01G11670, OGLUM01G11680, OGLUM01G11690, OGLUM01G11710, OGLUM01G11720, OGLUM01G11730, OGLUM01G11740, OGLUM01G11750, OGLUM01G11780, OGLUM01G11800, OGLUM01G11810, OGLUM01G11820, OGLUM01G11860, OGLUM01G11890, OGLUM01G11910,
OGLUM01G11920, OGLUM01G11930, OGLUM01G11950, OGLUM01G11960, OGLUM01G11980, OGLUM01G11990, OGLUM01G12010, OGLUM01G12030, OGLUM01G12050, OGLUM01G12060, OGLUM01G12070, OGLUM01G12100, OGLUM01G12110, OGLUM01G12150, OGLUM01G12210, OGLUM01G12280, OGLUM01G12340, OGLUM01G12360, OGLUM01G12370, OGLUM01G12380, OGLUM01G12390, OGLUM01G12400, OGLUM01G12440, OGLUM01G12450, OGLUM01G12490,
OGLUM01G12500, OGLUM01G12520, OGLUM01G12530, OGLUM01G12550, OGLUM01G12590, OGLUM01G12610, OGLUM01G12620, OGLUM01G12630, OGLUM01G12640, OGLUM01G12650, OGLUM01G12680, OGLUM01G12690, OGLUM01G12700, OGLUM01G12710, OGLUM01G12720, OGLUM01G12770, OGLUM01G12790, OGLUM01G12810, OGLUM01G12850, OGLUM01G12890, OGLUM01G12910, OGLUM01G12920, OGLUM01G12940, OGLUM01G12950, OGLUM01G12980,
OGLUM01G13010, OGLUM01G13030, OGLUM01G13040, OGLUM01G13060, OGLUM01G13090, OGLUM01G13110, OGLUM01G13120, OGLUM01G13130, OGLUM01G13140, OGLUM01G13200, OGLUM01G13210, OGLUM01G13220, OGLUM01G13230, OGLUM01G13240, OGLUM01G13250, OGLUM01G13280, OGLUM01G13290, OGLUM01G13300, OGLUM01G13320, OGLUM01G13350, OGLUM01G13360, OGLUM01G13460, OGLUM01G13470, OGLUM01G13510, OGLUM01G13530,
OGLUM01G13540, OGLUM01G13570, OGLUM01G13590, OGLUM01G13600, OGLUM01G13620, OGLUM01G13660, OGLUM01G13670, OGLUM01G13730, OGLUM01G13760, OGLUM01G13790, OGLUM01G13950, OGLUM01G13990, OGLUM01G14080, OGLUM01G14110, OGLUM01G14130, OGLUM01G14160, OGLUM01G14170, OGLUM01G14190, OGLUM01G14200, OGLUM01G14230, OGLUM01G14280, OGLUM01G14300, OGLUM01G14320, OGLUM01G14350, OGLUM01G14400,
OGLUM01G14410, OGLUM01G14420, OGLUM01G14460, OGLUM01G14480, OGLUM01G14510, OGLUM01G14520, OGLUM01G14530, OGLUM01G14570, OGLUM01G14600, OGLUM01G14610, OGLUM01G14730, OGLUM01G14750, OGLUM01G14790, OGLUM01G14800, OGLUM01G14850, OGLUM01G14890, OGLUM01G14900, OGLUM01G14950, OGLUM01G14960, OGLUM01G14970, OGLUM01G14980, OGLUM01G15000, OGLUM01G15010, OGLUM01G15020, OGLUM01G15040,
OGLUM01G15100, OGLUM01G15120, OGLUM01G15180, OGLUM01G15220, OGLUM01G15250, OGLUM01G15320, OGLUM01G15330, OGLUM01G15360, OGLUM01G15370, OGLUM01G15380, OGLUM01G15390, OGLUM01G15400, OGLUM01G15420, OGLUM01G15450, OGLUM01G15460, OGLUM01G15500, OGLUM01G15520, OGLUM01G15530, OGLUM01G15540, OGLUM01G15550, OGLUM01G15560, OGLUM01G15570, OGLUM01G15610, OGLUM01G15660, OGLUM01G15720,
OGLUM01G15730, OGLUM01G15750, OGLUM01G15780, OGLUM01G15790, OGLUM01G15800, OGLUM01G15810, OGLUM01G15840, OGLUM01G15870, OGLUM01G15910, OGLUM01G15920, OGLUM01G15940, OGLUM01G15960, OGLUM01G15980, OGLUM01G16000, OGLUM01G16040, OGLUM01G16060, OGLUM01G16100, OGLUM01G16140, OGLUM01G16180, OGLUM01G16200, OGLUM01G16340, OGLUM01G16350, OGLUM01G16360, OGLUM01G16400, OGLUM01G16430,
OGLUM01G16470, OGLUM01G16480, OGLUM01G16540, OGLUM01G16560, OGLUM01G16590, OGLUM01G16640, OGLUM01G16650, OGLUM01G16660, OGLUM01G16670, OGLUM01G16690, OGLUM01G16710, OGLUM01G16720, OGLUM01G16740, OGLUM01G16790, OGLUM01G16810, OGLUM01G16890, OGLUM01G16900, OGLUM01G16910, OGLUM01G16920, OGLUM01G16980, OGLUM01G16990, OGLUM01G17000, OGLUM01G17020, OGLUM01G17030, OGLUM01G17080,
OGLUM01G17100, OGLUM01G17110, OGLUM01G17160, OGLUM01G17180, OGLUM01G17200, OGLUM01G17220, OGLUM01G17230, OGLUM01G17240, OGLUM01G17280, OGLUM01G17330, OGLUM01G17340, OGLUM01G17350, OGLUM01G17380, OGLUM01G17390, OGLUM01G17400, OGLUM01G17460, OGLUM01G17490, OGLUM01G17500, OGLUM01G17510, OGLUM01G17530, OGLUM01G17570, OGLUM01G17640, OGLUM01G17720, OGLUM01G17770, OGLUM01G17780,
OGLUM01G17810, OGLUM01G17840, OGLUM01G17850, OGLUM01G17910, OGLUM01G18120, OGLUM01G18190, OGLUM01G18200, OGLUM01G18220, OGLUM01G18240, OGLUM01G18250, OGLUM01G18320, OGLUM01G18330, OGLUM01G18350, OGLUM01G18380, OGLUM01G18390, OGLUM01G18440, OGLUM01G18480, OGLUM01G18520, OGLUM01G18580, OGLUM01G18600, OGLUM01G18650, OGLUM01G18670, OGLUM01G18680, OGLUM01G18690, OGLUM01G18710,
OGLUM01G18740, OGLUM01G18750, OGLUM01G18810, OGLUM01G18820, OGLUM01G18870, OGLUM01G18920, OGLUM01G18930, OGLUM01G18940, OGLUM01G18970, OGLUM01G19000, OGLUM01G19030, OGLUM01G19110, OGLUM01G19130, OGLUM01G19170, OGLUM01G19180, OGLUM01G19210, OGLUM01G19220, OGLUM01G19230, OGLUM01G19240, OGLUM01G19290, OGLUM01G19330, OGLUM01G19340, OGLUM01G19350, OGLUM01G19430, OGLUM01G19460,
OGLUM01G19520, OGLUM01G19560, OGLUM01G19590, OGLUM01G19620, OGLUM01G19630, OGLUM01G19640, OGLUM01G19670, OGLUM01G19720, OGLUM01G19740, OGLUM01G19770, OGLUM01G19820, OGLUM01G19830, OGLUM01G19840, OGLUM01G19910, OGLUM01G19920, OGLUM01G19970, OGLUM01G19980, OGLUM01G20010, OGLUM01G20020, OGLUM01G20040, OGLUM01G20170, OGLUM01G20190, OGLUM01G20240, OGLUM01G20260, OGLUM01G20280,
OGLUM01G20300, OGLUM01G20330, OGLUM01G20340, OGLUM01G20370, OGLUM01G20390, OGLUM01G20410, OGLUM01G20420, OGLUM01G20440, OGLUM01G20460, OGLUM01G20470, OGLUM01G20480, OGLUM01G20570, OGLUM01G20660, OGLUM01G20690, OGLUM01G20720, OGLUM01G20730, OGLUM01G20780, OGLUM01G20810, OGLUM01G20820, OGLUM01G20840, OGLUM01G20860, OGLUM01G20880, OGLUM01G20900, OGLUM01G20940, OGLUM01G21010,
OGLUM01G21020, OGLUM01G21070, OGLUM01G21090, OGLUM01G21120, OGLUM01G21130, OGLUM01G21140, OGLUM01G21160, OGLUM01G21190, OGLUM01G21240, OGLUM01G21310, OGLUM01G21350, OGLUM01G21440, OGLUM01G21450, OGLUM01G21470, OGLUM01G21490, OGLUM01G21510, OGLUM01G21520, OGLUM01G21530, OGLUM01G21570, OGLUM01G21580, OGLUM01G21590, OGLUM01G21610, OGLUM01G21630, OGLUM01G21640, OGLUM01G21700,
OGLUM01G21760, OGLUM01G21790, OGLUM01G21820, OGLUM01G21870, OGLUM01G21880, OGLUM01G21890, OGLUM01G21920, OGLUM01G21930, OGLUM01G21990, OGLUM01G22030, OGLUM01G22040, OGLUM01G22050, OGLUM01G22080, OGLUM01G22110, OGLUM01G22120, OGLUM01G22130, OGLUM01G22140, OGLUM01G22160, OGLUM01G22170, OGLUM01G22190, OGLUM01G22230, OGLUM01G22240, OGLUM01G22250, OGLUM01G22260, OGLUM01G22270,
OGLUM01G22330, OGLUM01G22340, OGLUM01G22350, OGLUM01G22370, OGLUM01G22380, OGLUM01G22450, OGLUM01G22500, OGLUM01G22510, OGLUM01G22530, OGLUM01G22560, OGLUM01G22570, OGLUM01G22580, OGLUM01G22600, OGLUM01G22610, OGLUM01G22650, OGLUM01G22660, OGLUM01G22680, OGLUM01G22700, OGLUM01G22710, OGLUM01G22720, OGLUM01G22730, OGLUM01G22740, OGLUM01G22760, OGLUM01G22770, OGLUM01G22810,
OGLUM01G22820, OGLUM01G22860, OGLUM01G22880, OGLUM01G22890, OGLUM01G22900, OGLUM01G22910, OGLUM01G22930, OGLUM01G22970, OGLUM01G23000, OGLUM01G23060, OGLUM01G23080, OGLUM01G23120, OGLUM01G23140, OGLUM01G23170, OGLUM01G23180, OGLUM01G23190, OGLUM01G23200, OGLUM01G23260, OGLUM01G23270, OGLUM01G23280, OGLUM01G23370, OGLUM01G23390, OGLUM01G23400, OGLUM01G23410, OGLUM01G23430,
OGLUM01G23470, OGLUM01G23510, OGLUM01G23530, OGLUM01G23550, OGLUM01G23560, OGLUM01G23570, OGLUM01G23650, OGLUM01G23670, OGLUM01G23740, OGLUM01G23750, OGLUM01G23780, OGLUM01G23790, OGLUM01G23800, OGLUM01G23820, OGLUM01G23830, OGLUM01G23840, OGLUM01G23860, OGLUM01G23910, OGLUM01G23920, OGLUM01G23940, OGLUM01G23960, OGLUM01G23980, OGLUM01G24060, OGLUM01G24130, OGLUM01G24140,
OGLUM01G24160, OGLUM01G24180, OGLUM01G24190, OGLUM01G24200, OGLUM01G24230, OGLUM01G24240, OGLUM01G24300, OGLUM01G24340, OGLUM01G24360, OGLUM01G24370, OGLUM01G24400, OGLUM01G24430, OGLUM01G24440, OGLUM01G24450, OGLUM01G24460, OGLUM01G24470, OGLUM01G24560, OGLUM01G24610, OGLUM01G24620, OGLUM01G24630, OGLUM01G24670, OGLUM01G24680, OGLUM01G24690, OGLUM01G24710, OGLUM01G24720,
OGLUM01G24730, OGLUM01G24740, OGLUM01G24760, OGLUM01G24790, OGLUM01G24810, OGLUM01G24820, OGLUM01G24830, OGLUM01G24840, OGLUM01G24850, OGLUM01G24880, OGLUM01G24890, OGLUM01G24910, OGLUM01G24920, OGLUM01G24980, OGLUM01G24990, OGLUM01G25010, OGLUM01G25020, OGLUM01G25050, OGLUM01G25070, OGLUM01G25090, OGLUM01G25100, OGLUM01G25120, OGLUM01G25160, OGLUM01G25190, OGLUM01G25200,
OGLUM01G25230, OGLUM01G25290, OGLUM01G25330, OGLUM01G25360, OGLUM01G25370, OGLUM01G25380, OGLUM01G25420, OGLUM01G25430, OGLUM01G25450, OGLUM01G25460, OGLUM01G25470, OGLUM01G25480, OGLUM01G25500, OGLUM01G25600, OGLUM01G25610, OGLUM01G25640, OGLUM01G25660, OGLUM01G25670, OGLUM01G25680, OGLUM01G25700, OGLUM01G25720, OGLUM01G25730, OGLUM01G25770, OGLUM01G25800, OGLUM01G25810,
OGLUM01G25830, OGLUM01G25850, OGLUM01G25900, OGLUM01G25950, OGLUM01G25960, OGLUM01G25990, OGLUM01G26030, OGLUM01G26040, OGLUM01G26050, OGLUM01G26070, OGLUM01G26110, OGLUM01G26120, OGLUM01G26130, OGLUM01G26140, OGLUM01G26170, OGLUM01G26180, OGLUM01G26210, OGLUM01G26250, OGLUM01G26270, OGLUM01G26290, OGLUM01G26320, OGLUM01G26370, OGLUM01G26380, OGLUM01G26400, OGLUM01G26410,
OGLUM01G26420, OGLUM01G26450, OGLUM01G26480, OGLUM01G26510, OGLUM01G26520, OGLUM01G26540, OGLUM01G26550, OGLUM01G26560, OGLUM01G26580, OGLUM01G26600, OGLUM01G26630, OGLUM01G26660, OGLUM01G26730, OGLUM01G26740, OGLUM01G26780, OGLUM01G26810, OGLUM01G26840, OGLUM01G26860, OGLUM01G26920, OGLUM01G26960, OGLUM01G26970, OGLUM01G26980, OGLUM01G27030, OGLUM01G27040, OGLUM01G27050,
OGLUM01G27080, OGLUM01G27100, OGLUM01G27130, OGLUM01G27140, OGLUM01G27150, OGLUM01G27160, OGLUM01G27170, OGLUM01G27200, OGLUM01G27230, OGLUM01G27250, OGLUM01G27290, OGLUM01G27320, OGLUM01G27340, OGLUM01G27360, OGLUM01G27410, OGLUM01G27420, OGLUM01G27430, OGLUM01G27460, OGLUM01G27490, OGLUM01G27500, OGLUM01G27510, OGLUM01G27550, OGLUM01G27560, OGLUM01G27580, OGLUM01G27610,
OGLUM01G27620, OGLUM01G27670, OGLUM01G27680, OGLUM01G27700, OGLUM01G27740, OGLUM01G27750, OGLUM01G27810, OGLUM01G27820, OGLUM01G27870, OGLUM01G27950, OGLUM01G27970, OGLUM01G27990, OGLUM01G28000, OGLUM01G28010, OGLUM01G28060, OGLUM01G28070, OGLUM01G28080, OGLUM01G28130, OGLUM01G28230, OGLUM01G28240, OGLUM01G28270, OGLUM01G28290, OGLUM01G28310, OGLUM01G28340, OGLUM01G28370,
OGLUM01G28390, OGLUM01G28410, OGLUM01G28440, OGLUM01G28460, OGLUM01G28470, OGLUM01G28510, OGLUM01G28540, OGLUM01G28550, OGLUM01G28610, OGLUM01G28670, OGLUM01G28720, OGLUM01G28740, OGLUM01G28770, OGLUM01G28780, OGLUM01G28850, OGLUM01G28870, OGLUM01G28880, OGLUM01G28930, OGLUM01G28940, OGLUM01G28970, OGLUM01G28980, OGLUM01G29020, OGLUM01G29050, OGLUM01G29100, OGLUM01G29110,
OGLUM01G29120, OGLUM01G29140, OGLUM01G29150, OGLUM01G29160, OGLUM01G29210, OGLUM01G29240, OGLUM01G29250, OGLUM01G29270, OGLUM01G29300, OGLUM01G29320, OGLUM01G29350, OGLUM01G29370, OGLUM01G29390, OGLUM01G29440, OGLUM01G29480, OGLUM01G29530, OGLUM01G29540, OGLUM01G29560, OGLUM01G29570, OGLUM01G29580, OGLUM01G29610, OGLUM01G29620, OGLUM01G29640, OGLUM01G29730, OGLUM01G29740,
OGLUM01G29780, OGLUM01G29820, OGLUM01G29830, OGLUM01G29850, OGLUM01G29860, OGLUM01G29870, OGLUM01G29880, OGLUM01G29890, OGLUM01G29930, OGLUM01G29940, OGLUM01G29950, OGLUM01G29960, OGLUM01G29970, OGLUM01G29990, OGLUM01G30020, OGLUM01G30030, OGLUM01G30050, OGLUM01G30190, OGLUM01G30230, OGLUM01G30250, OGLUM01G30280, OGLUM01G30340, OGLUM01G30390, OGLUM01G30400, OGLUM01G30410,
OGLUM01G30420, OGLUM01G30440, OGLUM01G30450, OGLUM01G30490, OGLUM01G30520, OGLUM01G30530, OGLUM01G30560, OGLUM01G30600, OGLUM01G30700, OGLUM01G30720, OGLUM01G30750, OGLUM01G30770, OGLUM01G30790, OGLUM01G30820, OGLUM01G30830, OGLUM01G30850, OGLUM01G30860, OGLUM01G30880, OGLUM01G30900, OGLUM01G30940, OGLUM01G31020, OGLUM01G31030, OGLUM01G31040, OGLUM01G31070, OGLUM01G31080,
OGLUM01G31110, OGLUM01G31130, OGLUM01G31160, OGLUM01G31170, OGLUM01G31210, OGLUM01G31240, OGLUM01G31260, OGLUM01G31290, OGLUM01G31330, OGLUM01G31350, OGLUM01G31360, OGLUM01G31450, OGLUM01G31460, OGLUM01G31470, OGLUM01G31490, OGLUM01G31580, OGLUM01G31630, OGLUM01G31770, OGLUM01G31780, OGLUM01G31860, OGLUM01G31910, OGLUM01G31920, OGLUM01G31940, OGLUM01G32040, OGLUM01G32050,
OGLUM01G32080, OGLUM01G32140, OGLUM01G32150, OGLUM01G32180, OGLUM01G32220, OGLUM01G32240, OGLUM01G32280, OGLUM01G32300, OGLUM01G32340, OGLUM01G32350, OGLUM01G32360, OGLUM01G32370, OGLUM01G32430, OGLUM01G32460, OGLUM01G32480, OGLUM01G32530, OGLUM01G32540, OGLUM01G32560, OGLUM01G32570, OGLUM01G32580, OGLUM01G32600, OGLUM01G32670, OGLUM01G32710, OGLUM01G32720, OGLUM01G32750,
OGLUM01G32830, OGLUM01G32860, OGLUM01G32870, OGLUM01G32880, OGLUM01G32930, OGLUM01G32980, OGLUM01G33020, OGLUM01G33030, OGLUM01G33060, OGLUM01G33100, OGLUM01G33110, OGLUM01G33190, OGLUM01G33230, OGLUM01G33240, OGLUM01G33260, OGLUM01G33280, OGLUM01G33300, OGLUM01G33310, OGLUM01G33330, OGLUM01G33340, OGLUM01G33360, OGLUM01G33380, OGLUM01G33430, OGLUM01G33440, OGLUM01G33480,
OGLUM01G33540, OGLUM01G33580, OGLUM01G33590, OGLUM01G33600, OGLUM01G33620, OGLUM01G33670, OGLUM01G33690, OGLUM01G33750, OGLUM01G33800, OGLUM01G33820, OGLUM01G33870, OGLUM01G33880, OGLUM01G33930, OGLUM01G33950, OGLUM01G33980, OGLUM01G33990, OGLUM01G34000, OGLUM01G34010, OGLUM01G34060, OGLUM01G34180, OGLUM01G34190, OGLUM01G34280, OGLUM01G34300, OGLUM01G34320, OGLUM01G34330,
OGLUM01G34360, OGLUM01G34380, OGLUM01G34390, OGLUM01G34460, OGLUM01G34470, OGLUM01G34480, OGLUM01G34490, OGLUM01G34500, OGLUM01G34540, OGLUM01G34570, OGLUM01G34580, OGLUM01G34610, OGLUM01G34630, OGLUM01G34640, OGLUM01G34650, OGLUM01G34750, OGLUM01G34770, OGLUM01G34810, OGLUM01G34820, OGLUM01G34830, OGLUM01G34850, OGLUM01G34860, OGLUM01G34870, OGLUM01G34920, OGLUM01G34930,
OGLUM01G34990, OGLUM01G35010, OGLUM01G35040, OGLUM01G35090, OGLUM01G35100, OGLUM01G35110, OGLUM01G35120, OGLUM01G35130, OGLUM01G35150, OGLUM01G35180, OGLUM01G35190, OGLUM01G35200, OGLUM01G35220, OGLUM01G35250, OGLUM01G35260, OGLUM01G35270, OGLUM01G35290, OGLUM01G35300, OGLUM01G35310, OGLUM01G35330, OGLUM01G35440, OGLUM01G35450, OGLUM01G35470, OGLUM01G35490, OGLUM01G35500,
OGLUM01G35530, OGLUM01G35540, OGLUM01G35550, OGLUM01G35570, OGLUM01G35580, OGLUM01G35610, OGLUM01G35620, OGLUM01G35700, OGLUM01G35710, OGLUM01G35790, OGLUM01G35810, OGLUM01G35830, OGLUM01G35920, OGLUM01G35970, OGLUM01G35990, OGLUM01G36010, OGLUM01G36020, OGLUM01G36030, OGLUM01G36040, OGLUM01G36060, OGLUM01G36110, OGLUM01G36130, OGLUM01G36140, OGLUM01G36160, OGLUM01G36170,
OGLUM01G36190, OGLUM01G36200, OGLUM01G36210, OGLUM01G36230, OGLUM01G36300, OGLUM01G36320, OGLUM01G36330, OGLUM01G36390, OGLUM01G36400, OGLUM01G36410, OGLUM01G36420, OGLUM01G36460, OGLUM01G36480, OGLUM01G36490, OGLUM01G36520, OGLUM01G36570, OGLUM01G36580, OGLUM01G36590, OGLUM01G36600, OGLUM01G36610, OGLUM01G36630, OGLUM01G36650, OGLUM01G36660, OGLUM01G36670, OGLUM01G36690
